Pathway: Other types of O-glycan biosynthesis - Ochotona curzoniae (black-lipped pika)
KEGG pathway ocz00514
Organism: Ochotona curzoniae (black-lipped pika) (Eukaryotes > Animals > Mammals > Lagomorpha)
Genes are placed on KEGG's reference pathway by orthology. The organism may not use every step.
Class: Metabolism > Glycan biosynthesis and metabolism

## Reactions
UDP-alpha-D-galactose + Procollagen 5-hydroxy-L-lysine <=> UDP + 5-(D-Galactosyloxy)-L-lysine-procollagen (R03380, EC 2.4.1.50). Catalysed by collagen beta-1,O-galactosyltransferase: COLGALT2 (121159798), COLGALT1 (121163304), 121166657; lysyl hydroxylase/galactosyltransferase/glucosyltransferase: PLOD3 (121151464).
UDP-glucose + 5-(D-Galactosyloxy)-L-lysine-procollagen <=> UDP + 1,2-D-Glucosyl-5-D-(galactosyloxy)-L-lysine-procollagen (R04491, EC 2.4.1.66). Catalysed by lysyl hydroxylase/galactosyltransferase/glucosyltransferase: PLOD3.
UDP-N-acetyl-D-galactosamine + [Protein]-L-serine <=> UDP + Tn antigen (R05907, EC 2.4.1.41). Catalysed by polypeptide N-acetylgalactosaminyltransferase: GALNT7 (121146807), GALNT10 (121164930).
UDP-D-galactose + Tn antigen <=> UDP + Thomsen-Friedenreich antigen (R05908, EC 2.4.1.122). Catalysed by glycoprotein-N-acetylgalactosamine 3-beta-galactosyltransferase: C1GALT1 (121145929); C1GALT1-specific chaperone 1: C1GALT1C1 (121169339).
Dolichyl phosphate D-mannose + [Protein]-L-serine <=> Dolichyl phosphate + G13027 (R07620, EC 2.4.1.109). Catalysed by dolichyl-phosphate-mannose-protein mannosyltransferase: POMT1 (121145061), POMT2 (121152946).
UDP-D-xylose + G13051 <=> UDP + G03532 (R09290, EC 2.4.2.42). Catalysed by UDP-D-xylose:beta-D-glucoside alpha-1,3-D-xylosyltransferase: GXYLT1 (121155500), GXYLT2 (121166038).
GDP-L-fucose + [Protein]-L-serine <=> GDP + G13052 (R09295, EC 2.4.1.221). Catalysed by peptide-O-fucosyltransferase: POFUT1 (121157416), POFUT2 (121160719), 121167185.
UDP-N-acetyl-D-glucosamine + G13052 <=> UDP + G13053 (R09296, EC 2.4.1.222). Catalysed by fringe: MFNG (121160099), RFNG (121162384), LFNG (121162810).
CMP-N-acetylneuraminate + G13054 <=> CMP + G05914 (R09297, EC 2.4.3.6). Catalysed by N-acetyllactosaminide alpha-2,3-sialyltransferase (sialyltransferase 6): ST3GAL3 (121152317).
CMP-N-acetylneuraminate + G13054 <=> CMP + G10982 (R09298, EC 2.4.3.1). Catalysed by beta-galactoside alpha-2,6-sialyltransferase (sialyltransferase 1): ST6GAL1 (121171378); beta-galactoside alpha-2,6-sialyltransferase (sialyltransferase 2): ST6GAL2 (121165002).
UDP-D-galactose + G13053 <=> UDP + G13054 (R09299, EC 2.4.1.-). Catalysed by beta-1,4-galactosyltransferase 1: B4GALT1 (121145008); beta-1,4-galactosyltransferase 2: B4GALT2 (121152321); beta-1,4-galactosyltransferase 3: B4GALT3 (121171507).
UDP-N-acetyl-D-glucosamine + [Protein]-L-serine <=> UDP + G12573 (R09304, EC 2.4.1.255). Catalysed by protein O-GlcNAc transferase: OGT (121169766); EGF domain-specific O-GlcNAc transferase: EOGT (121165835).
UDP-D-glucose + [Protein]-L-serine <=> UDP + G13051 (R09315, EC 2.4.1.376). Catalysed by EGF-domain serine glucosyl/xylosyltransferase: 121155203, POGLUT1 (121159214).
UDP-D-glucose + G13052 <=> UDP + G10981 (R09316, EC 2.4.1.-). Catalysed by UDP-glucose:O-linked fucose beta-1,3-glucosyltransferase: B3GLCT (121156231).
UDP-D-xylose + G03532 <=> UDP + G10913 (R12637, EC 2.4.2.62). Catalysed by xylosyl alpha-1,3-xylosyltransferase: XXYLT1 (121171386).

## Other genes on the map
POFUT4 (121153414): peptide-O-fucosyltransferase [K11257; EC 2.4.1.221]
